Organism: Symmachiella macrocystis. Proteins placed by automatic annotation (unreviewed entries).

Other members. Genes: CA54_06750 (A0A5C6BI53), strE (CA54_34490, A0A5C6BQR6)

Pathway: UDP-alpha-D-xylose biosynthesis (nucleotide-sugar biosynthesis) in Symmachiella macrocystis.
